LPS lipid A biosynthesis in Ochrobactrum quorumnocens

Class: Bacterial outer membrane biogenesis. Proteins placed by automatic annotation (unreviewed entries).

Member: UDP-N-acetylglucosamine diphosphorylase (EC 2.7.7.23); glucosamine-1-phosphate N-acetyltransferase (EC 2.3.1.157). Genes: glmU (F3W84_08990, A0A5N1K035)
  N-acetyl-alpha-D-glucosamine 1-phosphate + UTP + H(+) = UDP-N-acetyl-alpha-D-glucosamine + diphosphate [RHEA:13509]
  alpha-D-glucosamine 1-phosphate + acetyl-CoA = N-acetyl-alpha-D-glucosamine 1-phosphate + CoA + H(+) [RHEA:13725]
Member: UDP-3-O-(3-hydroxymyristoyl)glucosamine N-acyltransferase (EC 2.3.1.191). Genes: lpxD (F3W84_12150, A0A248ULC2)
  a UDP-3-O-[(3R)-3-hydroxyacyl]-alpha-D-glucosamine + a (3R)-hydroxyacyl-[ACP] = a UDP-2-N,3-O-bis[(3R)-3-hydroxyacyl]-alpha-D-glucosamine + holo-[ACP] + H(+) [RHEA:53836]
